One subsystem of EMBL GEMs Winogradskyella jejuensis DSM 25330, a genome-scale metabolic model of Winogradskyella jejuensis DSM 25330: 98 reactions and 80 genes.
The model file names no subsystems; reactions are grouped by the subsystem or pathway that their identifiers have in BiGG, VMH, KEGG or MetaCyc, so a group may be only a fragment of its pathway.

- 4-amino-4-deoxychorismate -> 4-Aminobenzoate + H+ + Pyruvate in the cytosol. 4-aminobenzoate synthase (EC 4.1.3.38), encoded by WP_073087605.1.
- 4-Aminobenzoate + 6-hydroxymethyl-dihydropterin pyrophosphate -> Dihydropteroate + Diphosphate in the cytosol. Dihydropteroate synthase (EC 2.5.1.15), encoded by WP_073085517.1.
- ATP + Dihydropteroate + L-Glutamate -> ADP + 7,8-Dihydrofolate + H+ + Phosphate in the cytosol. Dihydrofolate synthase (EC 6.3.2.17), encoded by WP_073085174.1 or WP_073085517.1.
- 7,8-Dihydrofolate + H+ + NADPH <-> NADP+ + 5,6,7,8-Tetrahydrofolate in the cytosol. Dihydrofolate reductase (EC 1.5.1.3), encoded by WP_073082949.1.
- Glyceraldehyde 3-phosphate + H+ + Pyruvate -> CO2 + 1-deoxy-D-xylulose 5-phosphate in the cytosol. 1-deoxy-D-xylulose 5-phosphate synthase (EC 2.2.1.7), encoded by WP_073084358.1.
- 1-deoxy-D-xylulose 5-phosphate + NAD+ + O-Phospho-4-hydroxy-L-threonine -> CO2 + H+ + 2 H2O + NADH + Pyridoxine 5'-phosphate + Phosphate in the cytosol. Pyridoxine 5'-phosphate synthase, encoded by WP_073083060.1 and WP_073083934.1.
- O2 + Pyridoxine 5'-phosphate -> Hydrogen peroxide + Pyridoxal 5'-phosphate in the cytosol. Pyridoxine 5'-phosphate oxidase (EC 1.4.3.5), encoded by WP_073086349.1 or WP_073086995.1.
- D-Alanine + Pyridoxal 5'-phosphate -> Pyridoxamine 5'-phosphate + Pyruvate in the cytosol. D-alanine transaminase, encoded by WP_073086090.1.
- H2O + Pyridoxamine 5'-phosphate -> Phosphate + Pyridoxamine in the cytosol. Hypothetical enyme (EC 3.1.3.74), no gene assigned.
- H2O + O2 + Pyridoxamine 5'-phosphate -> Hydrogen peroxide + Ammonium + Pyridoxal 5'-phosphate in the cytosol. Pyridoxamine 5'-phosphate oxidase (EC 1.4.3.5), encoded by WP_073086349.1 or WP_073086995.1.
- L-Alanine + Pyridoxal 5'-phosphate -> Pyridoxamine 5'-phosphate + Pyruvate in the cytosol. Alanine transaminase, encoded by WP_073086090.1.
- L-Aspartate + H+ -> Beta-Alanine + CO2 in the cytosol. Aspartate 1-decarboxylase (EC 4.1.1.15), encoded by WP_073082395.1 or WP_073083401.1.
- Beta-Alanine + ATP + (R)-Pantoate -> AMP + H+ + (R)-Pantothenate + Diphosphate in the cytosol. Pantothenate synthase (EC 6.3.2.1), encoded by WP_073083402.1.
- ATP + (R)-Pantothenate -> D-4'-Phosphopantothenate + ADP + H+ in the cytosol. Pantothenate kinase (EC 2.7.1.33), encoded by WP_073081579.1 or WP_073085045.1.
- L-Aspartate + Ubiquinone-8 -> H+ + Iminoaspartate + Ubiquinol-8 in the cytosol. L-aspartate oxidase, encoded by WP_073082411.1.
- Dihydroxyacetone phosphate + Iminoaspartate -> 2 H2O + Phosphate + Quinolinate in the cytosol. Quinolinate synthase (EC 2.5.1.72), encoded by WP_073082413.1.
- 2 H+ + 5-Phospho-alpha-D-ribose 1-diphosphate + Quinolinate -> CO2 + Nicotinate D-ribonucleotide + Diphosphate in the cytosol. Nicotinate-nucleotide diphosphorylase (carboxylating) (EC 2.4.2.19), encoded by WP_073087496.1.
- L-Aspartate + Fumarate -> H+ + Iminoaspartate + Succinate in the cytosol. L-aspartate oxidase (EC 1.5.99), encoded by WP_073082411.1.
- L-Aspartate + O2 -> H+ + Hydrogen peroxide + Iminoaspartate in the cytosol. L-aspartate oxidase (EC 1.4.3.16), encoded by WP_073082411.1.
- GTP + H2O -> Cyclic pyranopterin monophosphate + Diphosphate in the cytosol. Cyclic pyranopterin monophosphate synthase (EC 4.1.99.18), encoded by WP_073082372.1 and WP_073082374.1.
- Cyclic pyranopterin monophosphate + Cu2+ + 2 MoaD Protein with thiocarboxylate -> 5 H+ + 2 MoaD Protein with carboxylate + Molybdopterin in the cytosol. Molybdopterin synthase, no gene assigned.
- ATP + H+ + MoaD Protein with carboxylate -> MoaD Protein with bound AMP + Diphosphate in the cytosol. Molybdopterin synthase sulfurylase, no gene assigned.
- IscS with bound sulfur + MoaD Protein with bound AMP + NADH -> AMP + IscS sulfur acceptor protein + MoaD Protein with thiocarboxylate + NAD+ in the cytosol. MoaD sulfuration (nadh, assumed), no gene assigned.
- L-Cysteine + IscS sulfur acceptor protein -> L-Alanine + IscS with bound sulfur in the cytosol. ISC Cysteine desulfuration, encoded by WP_073087405.1.
- ATP + H+ + Molybdopterin -> Adenylated molybdopterin + Diphosphate in the cytosol. Molybdopterin adenylyltransferase (EC 2.7.7.75), encoded by WP_073082374.1.
- Molybdenum cofactor + Adenylated molybdopterin -> AMP + Bis-molybdenum cofactor + Cu2+ in the cytosol. Bis-molybdenum cofactor synthase, encoded by WP_073082392.1.
- Bis-molybdenum cofactor + GTP + H+ -> Bis-molybdopterin mono-guanine dinucleotide + Diphosphate in the cytosol. Bis-molybdopterin guanine dinucleotide synthase (single GDP), encoded by WP_083573297.1.
- Bis-molybdopterin mono-guanine dinucleotide + GTP + H+ -> Bis-molybdopterin guanine dinucleotide + Diphosphate in the cytosol. Bis-molybdopterin guanine dinucleotide synthase, encoded by WP_083573297.1.
- 2 H+ + Molybdate + Adenylated molybdopterin -> AMP + Cu2+ + H2O + Molybdenum cofactor in the cytosol. Molybdenum cofactor synthase, encoded by WP_073082392.1.
- D-Ribulose 5-phosphate -> 3,4-dihydroxy-2-butanone 4-phosphate + Formate + H+ in the cytosol. 3,4-Dihydroxy-2-butanone-4-phosphate synthase (EC 4.1.99.12), encoded by WP_073087097.1.
- 4-(1-D-Ribitylamino)-5-aminouracil + 3,4-dihydroxy-2-butanone 4-phosphate -> 6,7-Dimethyl-8-(1-D-ribityl)lumazine + 2 H2O + Phosphate in the cytosol. Riboflavin synthase (EC 2.5.1.78), encoded by WP_073081630.1 or WP_073085090.1.
- 2 6,7-Dimethyl-8-(1-D-ribityl)lumazine -> 4-(1-D-Ribitylamino)-5-aminouracil + Riboflavin in the cytosol. Riboflavin synthase (EC 2.5.1.9), encoded by WP_073081630.1.
- H+ + NADH + Riboflavin -> NAD+ + Reduced riboflavin in the cytosol. Flavin reductase (NAD) (EC 1.5.1.41), encoded by WP_073087105.1.
- ATP + Riboflavin -> ADP + FMN + H+ in the cytosol. Riboflavin kinase (EC 2.7.1.26), encoded by WP_073084298.1.
- ATP + FMN + H+ -> FAD + Diphosphate in the cytosol. FMN adenylyltransferase (EC 2.7.7.2), encoded by WP_073084298.1.
- FMN + H+ + NADH -> Reduced FMN + NAD+ in the cytosol. FMN reductase (EC 1.5.1.42), encoded by WP_073086764.1.
- D-Erythrose 4-phosphate + H2O + NAD+ <-> 4-Phospho-D-erythronate + 2 H+ + NADH in the cytosol. Erythrose 4-phosphate dehydrogenase (EC 1.2.1.72), encoded by WP_073082545.1 or WP_073086481.1.
- 4-Phospho-D-erythronate + NAD+ <-> H+ + NADH + 2-Oxo-3-hydroxy-4-phosphobutanoate in the cytosol. Erythronate 4-phosphate (4per) dehydrogenase (EC 1.1.1.290), encoded by WP_073085118.1.
- L-Glutamate + 2-Oxo-3-hydroxy-4-phosphobutanoate <-> 2-Oxoglutarate + O-Phospho-4-hydroxy-L-threonine in the cytosol. O-Phospho-4-hydroxy-L-threonine:2-oxoglutarate aminotransferase (EC 2.6.1.52), no gene assigned.
- H2O + O-Phospho-4-hydroxy-L-threonine -> 4-Hydroxy-L-threonine + Phosphate in the cytosol. 4-Hydroxy-L-threonine synthase (EC 4.2.3.1), encoded by WP_073087001.1.
- 4-Hydroxy-L-threonine + ATP -> ADP + H+ + O-Phospho-4-hydroxy-L-threonine in the cytosol. 4-Hydroxy-L-threonine kinase (EC 2.7.1), encoded by WP_073086999.1.
- ATP + GDP -> AMP + H+ + Guanosine 3',5'-bis(diphosphate) in the cytosol. GDP diphosphokinase (EC 2.7.6.5), encoded by WP_073081647.1.
- H2O + Guanosine 3',5'-bis(diphosphate) -> GDP + Diphosphate in the cytosol. Guanosine-3',5'-bis(diphosphate) 3'-diphosphatase (EC 3.1.7.2), encoded by WP_073081668.1.
- ATP + L-Cysteine + L-Glutamate -> ADP + Gamma-L-Glutamyl-L-cysteine + H+ + Phosphate in the cytosol. Gamma-glutamylcysteine synthetase (EC 6.3.2.2), no gene assigned.
- ATP + Gamma-L-Glutamyl-L-cysteine + Glycine -> ADP + Reduced glutathione + H+ + Phosphate in the cytosol. Glutathione synthetase (EC 6.3.2.3), encoded by WP_073086876.1.
- Oxidized glutathione + H+ + NADPH <-> 2 Reduced glutathione + NADP+ in the cytosol. Glutathione oxidoreductase (EC 1.8.1.7), no gene assigned.
- Reduced glutathione + H2O -> Cys-Gly + L-Glutamate in the periplasm. Glutathione hydralase (periplasmic) (EC 3.4.19, 3.4.19.13), encoded by WP_073086440.1.
- GTP + H2O -> 2-Amino-4-hydroxy-6-(erythro-1,2,3-trihydroxypropyl)dihydropteridine triphosphate + Formate + H+ in the cytosol. GTP cyclohydrolase I (EC 3.5.4.16), encoded by WP_073087278.1.
- 2-Amino-4-hydroxy-6-(erythro-1,2,3-trihydroxypropyl)dihydropteridine triphosphate + H2O -> Dihydroneopterin monophosphate + H+ + Diphosphate in the cytosol. Dihydroneopterin triphosphate pyrophosphatase (EC 3.6.1.67), encoded by WP_073085922.1 or WP_073087316.1.
- Dihydroneopterin monophosphate + H2O -> Dihydroneopterin + Phosphate in the cytosol. Dihydroneopterin monophosphate dephosphorylase (EC 3.6.1.-), encoded by WP_073085922.1 or WP_073087316.1.
- Dihydroneopterin <-> 6-hydroxymethyl dihydropterin + Glycolaldehyde in the cytosol. Dihydroneopterin aldolase reversible (EC 4.1.2.25), encoded by WP_073086107.1.
- 6-hydroxymethyl dihydropterin + ATP -> 6-hydroxymethyl-dihydropterin pyrophosphate + AMP + H+ in the cytosol. 6-hydroxymethyl-dihydropterin pyrophosphokinase (EC 2.7.6.3), no gene assigned.
- GTP + 3 H2O -> 2,5-Diamino-6-(ribosylamino)-4-(3H)-pyrimidinone 5'-phosphate + Formate + 2 H+ + Diphosphate in the cytosol. GTP cyclohydrolase II (25drapp) (EC 3.5.4.25), encoded by WP_073087097.1.
- 2,5-Diamino-6-(ribosylamino)-4-(3H)-pyrimidinone 5'-phosphate + H+ + H2O -> 5-Amino-6-(5'-phosphoribosylamino)uracil + Ammonium in the cytosol. Diaminohydroxyphosphoribosylaminopryrimidine deaminase (25drapp) (EC 3.5.4.26), no gene assigned.
- 5-Amino-6-(5'-phosphoribosylamino)uracil + H+ + NADPH -> 5-Amino-6-(5'-phosphoribitylamino)uracil + NADP+ in the cytosol. 5-amino-6-(5-phosphoribosylamino)uracil reductase (EC 1.1.1.193), encoded by WP_073087587.1 or (WP_073081630.1 and WP_073085090.1).
- 5-Amino-6-(5'-phosphoribitylamino)uracil + H2O -> 4-(1-D-Ribitylamino)-5-aminouracil + Phosphate in the cytosol. Pyrimidine phosphatase (EC 3.1.3.-), encoded by WP_073081630.1 and WP_073085090.1.
- ATP + GTP -> AMP + Guanosine 3'-diphosphate 5'-triphosphate + H+ in the cytosol. GTP diphosphokinase (EC 2.7.6.5), encoded by WP_073081647.1.
- Guanosine 3'-diphosphate 5'-triphosphate + H2O -> GTP + Diphosphate in the cytosol. Guanosine 3'-diphosphate 5'-triphosphate 3'-diphosphatase (EC 3.1.7.2), encoded by WP_073081668.1.
- Chorismate <-> Isochorismate in the cytosol. Isochorismate synthase (EC 5.4.4.2), encoded by WP_073086221.1.
- Isopentenyl diphosphate <-> Dimethylallyl diphosphate in the cytosol. Isopentenyl-diphosphate D-isomerase (EC 5.3.3.2), encoded by WP_073081858.1 or WP_073087030.1.
- Dimethylallyl diphosphate + Isopentenyl diphosphate -> Geranyl diphosphate + Diphosphate in the cytosol. Dimethylallyltranstransferase (EC 2.5.1.1), encoded by WP_073084384.1 or WP_073084832.1.
- Geranyl diphosphate + Isopentenyl diphosphate -> Farnesyl diphosphate + Diphosphate in the cytosol. Geranyltranstransferase (EC 2.5.1.10), encoded by WP_073084384.1 or WP_073084832.1.
- Farnesyl diphosphate + H2O + Protoheme -> Heme O + Diphosphate in the cytosol. Heme O synthase (EC 2.5.1.-), encoded by WP_073085063.1.
- Farnesyl diphosphate + 5 Isopentenyl diphosphate -> All-trans-Octaprenyl diphosphate + 5 Diphosphate in the cytosol. Octaprenyl pyrophosphate synthase (EC 2.5.1.90), encoded by WP_073084832.1.
- 1,4-Dihydroxy-2-naphthoate + All-trans-Octaprenyl diphosphate -> 2-Demethylmenaquinone 8 + CO2 + H+ + Diphosphate in the cytosol. 1,4-dihydroxy-2-naphthoate octaprenyltransferase, encoded by WP_073086231.1.
- 2-Demethylmenaquinone 8 + S-Adenosyl-L-methionine -> S-Adenosyl-L-homocysteine + H+ + Menaquinone 8 in the cytosol. S-adenosylmethione:2-demethylmenaquinone methyltransferase, encoded by WP_073082633.1.
- L-Aspartate + Menaquinone 8 -> H+ + Iminoaspartate + Menaquinol 8 in the cytosol. L-aspartate oxidase, encoded by WP_073082411.1.
- 1,4-Dihydroxy-2-naphthoate + H+ + All-trans-Octaprenyl diphosphate -> 2-Demethylmenaquinol 8 + CO2 + Diphosphate in the cytosol. 1,4-dihydroxy-2-naphthoate octaprenyltransferase (EC 2.5.1.74), encoded by WP_073086231.1.
- 2-Demethylmenaquinol 8 + S-Adenosyl-L-methionine -> S-Adenosyl-L-homocysteine + H+ + Menaquinol 8 in the cytosol. S-adenosylmethione:2-demthylmenaquinole methyltransferase (menaquinone 8) (EC 2.1.1.163), encoded by WP_073082633.1 or WP_073082704.1 or WP_073082868.1.
- Farnesyl diphosphate + 8 Isopentenyl diphosphate -> 8 Diphosphate + Undecaprenyl diphosphate in the cytosol. Undecaprenyl diphosphate synthase (EC 2.5.1, 2.5.1.31, 2.5.1.), encoded by WP_073083073.1.
- 3-Methyl-2-oxobutanoate + H2O + 5,10-Methylenetetrahydrofolate -> 2-Dehydropantoate + 5,6,7,8-Tetrahydrofolate in the cytosol. 3-methyl-2-oxobutanoate hydroxymethyltransferase (EC 2.1.2.11), encoded by WP_073086186.1.
- 2-Dehydropantoate + H+ + NADPH -> NADP+ + (R)-Pantoate in the cytosol. 2-dehydropantoate 2-reductase (EC 1.1.1.169), no gene assigned.
- H2O + NAD+ -> AMP + 2 H+ + NMN in the cytosol. NAD diphosphatase (EC 3.6.1.9), encoded by WP_073087579.1.
- ATP + H+ + NMN -> NAD+ + Diphosphate in the cytosol. Nicotinamide-nucleotide adenylyltransferase (EC 2.7.7.18), encoded by WP_073084498.1.
- ATP + NAD+ -> ADP + H+ + NADP+ in the cytosol. NAD kinase (EC 2.7.1.23), encoded by WP_073083066.1.
- ATP + Deamino-NAD+ + Ammonium -> AMP + H+ + NAD+ + Diphosphate in the cytosol. NAD synthase (nh3) (EC 6.3.1.5), encoded by WP_073084853.1.
- H2O + Nicotinamide -> Nicotinate + Ammonium in the cytosol. Nicotinamidase (EC 3.5.1.19), no gene assigned.
- N-((R)-4-Phosphopantothenoyl)-L-cysteine + H+ -> CO2 + Pantetheine 4'-phosphate in the cytosol. Phosphopantothenoylcysteine decarboxylase (EC 4.1.1.36), encoded by WP_073087563.1.
- ATP + H+ + Pantetheine 4'-phosphate -> Dephospho-CoA + Diphosphate in the cytosol. Pantetheine-phosphate adenylyltransferase (EC 2.7.7.3), encoded by WP_073082114.1.
- ATP + Dephospho-CoA -> ADP + CoA + H+ in the cytosol. Dephospho-CoA kinase (EC 2.7.1.24), encoded by WP_073087641.1.
- ATP + Pyridoxal -> ADP + H+ + Pyridoxal 5'-phosphate in the cytosol. Pyridoxal kinase (EC 2.7.1.35), no gene assigned.
- 2-Succinyl-6-hydroxy-2,4-cyclohexadiene-1-carboxylate -> H2O + O-Succinylbenzoate in the cytosol. O-succinylbenzoate-CoA synthase (EC 4.2.1.113), encoded by WP_073087401.1.
- ATP + CoA + O-Succinylbenzoate -> AMP + Diphosphate + O-Succinylbenzoyl-CoA in the cytosol. O-succinylbenzoate-CoA ligase (EC 6.2.1.26), encoded by WP_073086242.1.
- O-Succinylbenzoyl-CoA -> CoA + 1,4-Dihydroxy-2-naphthoate in the cytosol. Naphthoate synthase (EC 4.1.3.36), encoded by WP_073087398.1.
- ATP + Thiamin -> ADP + H+ + Thiamin monophosphate in the cytosol. Thiamine kinase (EC 2.7.1.89), no gene assigned.
- ATP + Thiamin monophosphate -> ADP + Thiamine diphosphate in the cytosol. Thiamine-phosphate kinase (EC 2.7.4.16), encoded by WP_073084119.1.
- 5'-Deoxyadenosine + H2O -> 5'-deoxyribose + Adenine in the cytosol. 5'-deoxyadenosine nuclosidase, no gene assigned.
- Coproporphyrinogen III + 2 H+ + O2 -> 2 CO2 + 2 H2O + Protoporphyrinogen IX in the cytosol. Coproporphyrinogen oxidase (O2 required) (EC 1.3.3.3), encoded by WP_073085079.1 or WP_073085140.1.
- 1.5 O2 + Protoporphyrinogen IX -> 3 H2O + Protoporphyrin in the cytosol. Protoporphyrinogen oxidase (aerobic) (EC 1.3.3.4), encoded by WP_073083625.1 or WP_073087643.1.
- Fe2+ + Protoporphyrin -> 2 H+ + Protoheme in the cytosol. Ferrochelatase (EC 4.99.1.1), encoded by WP_073083632.1.
- 2 S-Adenosyl-L-methionine + Coproporphyrinogen III -> 2 CO2 + 2 5'-Deoxyadenosine + 2 L-Methionine + Protoporphyrinogen IX in the cytosol. Oxygen Independent coproporphyrinogen-III oxidase (EC 1.3.99.22), encoded by WP_073082317.1 or WP_073085904.1.
- L-Glutamate 1-semialdehyde <-> 5-Amino-4-oxopentanoate in the cytosol. Glutamate-1-semialdehyde aminotransferase (EC 5.4.3.8), encoded by WP_073084920.1.
- 2 5-Amino-4-oxopentanoate -> H+ + 2 H2O + Porphobilinogen in the cytosol. Porphobilinogen synthase (EC 4.2.1.24), encoded by WP_073083642.1.
- H2O + 4 Porphobilinogen -> Hydroxymethylbilane + 4 Ammonium in the cytosol. Hydroxymethylbilane synthase (EC 4.3.1.8), encoded by WP_073083634.1.
- Hydroxymethylbilane -> H2O + Uroporphyrinogen III in the cytosol. Uroporphyrinogen-III synthase (EC 4.2.1.75), encoded by WP_073084010.1.
- 4 H+ + Uroporphyrinogen III -> 4 CO2 + Coproporphyrinogen III in the cytosol. Uroporphyrinogen decarboxylase (uroporphyrinogen III) (EC 4.1.1.37), encoded by WP_073083636.1.
- L-Glutamyl-tRNA(Glu) + H+ + NADPH -> L-Glutamate 1-semialdehyde + NADP+ + TRNA (Glu) in the cytosol. Glutamyl-tRNA reductase (EC 1.2.1.70), encoded by WP_073083633.1.
- ATP + L-Glutamate + TRNA (Glu) -> AMP + L-Glutamyl-tRNA(Glu) + Diphosphate in the cytosol. Glutamyl-tRNA synthetase (EC 6.1.1.24), encoded by WP_073083865.1.

Genes: WP_073086999.1, WP_073087001.1, WP_073087605.1, WP_073086090.1, WP_073082633.1, WP_073082704.1, WP_073082868.1, WP_073087587.1, WP_073081630.1, WP_073085090.1, WP_073082395.1, WP_073083401.1, WP_073082411.1, WP_073082392.1, WP_083573297.1, WP_073082372.1, WP_073082374.1, WP_073085079.1, WP_073085140.1, WP_073082317.1, WP_073085904.1, WP_073087097.1, WP_073082949.1, WP_073085174.1, WP_073085517.1, WP_073086231.1, WP_073086107.1, WP_073084384.1, WP_073084832.1, WP_073085922.1, WP_073087316.1, WP_073087641.1, WP_073084358.1, WP_073082545.1, WP_073086481.1, WP_073083632.1, WP_073087105.1, WP_073084298.1, WP_073086764.1, WP_073084920.1, WP_073081647.1, WP_073081668.1, WP_073083633.1, WP_073083865.1, WP_073086440.1, WP_073086876.1, WP_073087278.1, WP_073085063.1, WP_073083634.1, WP_073086221.1, WP_073087405.1, WP_073081858.1, WP_073087030.1, WP_073086186.1, WP_073087579.1, WP_073083066.1, WP_073084853.1, WP_073084498.1, WP_073087496.1, WP_073087398.1, WP_073083402.1, WP_073086349.1, WP_073086995.1, WP_073083060.1, WP_073083934.1, WP_073085118.1, WP_073081579.1, WP_073085045.1, WP_073083642.1, WP_073087563.1, WP_073083625.1, WP_073087643.1, WP_073082114.1, WP_073082413.1, WP_073086242.1, WP_073087401.1, WP_073084119.1, WP_073083073.1, WP_073084010.1, WP_073083636.1

Subsystem: Cofactor and Prosthetic Group Biosynthesis